# Glycosaminoglycan degradation - Cordyceps militaris
KEGG pathway cmt00531
Organism: Cordyceps militaris (Eukaryotes > Fungi > Ascomycetes > Sordariomycetes)
Derived from the reference map by orthology, which does not show that the pathway is active here.
Class: Metabolism > Glycan biosynthesis and metabolism

[Keratan sulfate degradation (module M00079, partly present)]
1) Keratan sulfate => (Gal)2 (GlcNAc)2 (S)3. Reaction R07805. No gene is listed for this step.
2) (Gal)2 (GlcNAc)2 (S)3 => (Gal)2 (GlcNAc)2 (S)2. Reaction R07806. No gene is listed for this step.
3) (Gal)2 (GlcNAc)2 (S)2 => (Gal)1 (GlcNAc)2 (S)2. Reaction R07807. No gene is listed for this step.
4) (Gal)1 (GlcNAc)2 (S)2 => (Gal)1 (GlcNAc)2 (S)1. G13073 + H2O <=> G13074 + Sulfate (R07808, EC 3.1.6.14). Catalysed by N-acetylglucosamine-6-sulfatase: CCM_07457, CCM_05254.
5) (Gal)1 (GlcNAc)2 (S)1 => (Gal)1 (GlcNAc)1 (S)1. G13074 + H2O <=> G01391 + N-Acetyl-D-glucosamine (R07809, EC 3.2.1.52). Catalysed by hexosaminidase: CCM_09240, CCM_03481, CCM_08995.
- Alternative to steps 4-5: (Gal)1 (GlcNAc)2 (S)2 => (Gal)1 (GlcNAc)1 (S)1. G13073 + H2O <=> G01391 + N-Acetyl-D-glucosamine 6-sulfate (R07810, EC 3.2.1.52). Catalysed by hexosaminidase: CCM_09240, CCM_03481, CCM_08995.

[Further reactions]
- (GlcA)2 (GlcNAc)2 (S)2 => (GlcA)2 (GlcNAc)1 (S)2. G13038 + H2O <=> G13039 + N-Acetyl-D-glucosamine (R07816, EC 3.2.1.50). Catalysed by alpha-N-acetylglucosaminidase: CCM_04090, CCM_02201.
- (GlcA)1 (GlcNAc)1 (S)1 => (GlcA)1 (GlcNAc)1. G09660 + H2O <=> G02632 + Sulfate (R07819, EC 3.1.6.14). Catalysed by N-acetylglucosamine-6-sulfatase: CCM_07457, CCM_05254.
- (GlcA)1 (GlcNAc)2 <=> (GlcA)1 (GlcNAc)1. G00711 + H2O <=> G10008 + N-Acetyl-D-glucosamine (R10831, EC 3.2.1.52). Catalysed by beta-N-acetylhexosaminidase: CCM_04621, CCM_08713.
